Organism: Alca torda. Proteins placed by automatic annotation (unreviewed entries).

Sub-pathway: glutaryl-CoA from L-lysine
Step 1 of 6: saccharopine dehydrogenase (NAD(+), L-glutamate-forming) (EC 1.5.1.9); saccharopine dehydrogenase (NADP(+), L-lysine-forming) (EC 1.5.1.8). Genes: Aass (ALCTOR_R07742, A0A7K6YQ03)
  L-saccharopine + NAD(+) + H2O = (S)-2-amino-6-oxohexanoate + L-glutamate + NADH + H(+) [RHEA:24520]
  L-saccharopine + NADP(+) + H2O = L-lysine + 2-oxoglutarate + NADPH + H(+) [RHEA:19373]

Not placed at a step:
Other members. Genes: Dlst (ALCTOR_R09989, A0A7K6Z225)

Pathway: L-lysine degradation via saccharopine pathway (amino-acid degradation) in Alca torda.
